Organism: Pseudomonas knackmussii B13. Proteins placed by automatic annotation (unreviewed entries).

Sub-pathway: AMP from IMP
Step 1 of 2: adenylosuccinate synthase (EC 6.3.4.4). Genes: purA (PKB_5250, A0A024HPX2)
  IMP + L-aspartate + GTP = N(6)-(1,2-dicarboxyethyl)-AMP + GDP + phosphate + 2 H(+) [RHEA:15753]
Step 2 of 2: adenylosuccinate lyase (EC 4.3.2.2). Genes: purB (PKB_3387, A0A024HI73)
  N(6)-(1,2-dicarboxyethyl)-AMP = fumarate + AMP [RHEA:16853]
  (2S)-2-[5-amino-1-(5-phospho-beta-D-ribosyl)imidazole-4-carboxamido]succinate = 5-amino-1-(5-phospho-beta-D-ribosyl)imidazole-4-carboxamide + fumarate [RHEA:23920]

Pathway: AMP biosynthesis via de novo pathway (purine metabolism) in Pseudomonas knackmussii B13.
